MapMan bin: Protein biosynthesis > translation initiation > Pre-Initiation Complex (PIC) module > eIF3 mRNA-to-PIC binding complex > component eIF3b
Species: Zoysia japonica ssp. nagirizaki
Database: MapMan bin assignment (PLAZA 5.0)
Identifier: 17.4.1.3.2
Parent bin: Protein biosynthesis > translation initiation > Pre-Initiation Complex (PIC) module > eIF3 mRNA-to-PIC binding complex

Genes assigned to this bin (2):
- Zjn_sc00053.1.g03070.1.sm.mkhc
- Zjn_sc00059.1.g00850.1.am.mkhc
